S-adenosylmethioninamine biosynthesis in Blastomyces silverae

Class: Amine and polyamine biosynthesis. Proteins placed by automatic annotation (unreviewed entries).

Other members. Genes: EMPG_13233 (A0A0H1BKD2)
